Organism: Erigeron canadensis
Source: MapMan bin assignment (PLAZA 5.0)

Subgroup 1 (12):
ECA233G5589, ECA233G6259, ECA236G2967, ECA236G3707, ECA238G0393, ECA240G1529, ECA240G1568, ECA240G1967, ECA246G3797, ECA246G4034, ECA246G4142, ECA248G2904

Protein (26):
ECA232G3905, ECA232G4050, ECA233G2715, ECA234G1225, ECA234G1974, ECA234G4031, ECA236G2675, ECA236G3259, ECA236G3407, ECA236G4710, ECA240G0027, ECA240G1901, ECA240G2264, ECA240G4529, ECA246G5184, ECA247G1460, ECA247G2118, ECA247G3409, ECA247G3867, ECA248G0258, ECA248G0494, ECA248G1685, ECA248G1740, ECA248G1842, ECA248G2369,
ECA248G2706

MapMan bin: Multi-process regulation > calcium-dependent signalling > CBL-CIPK calcium sensor and kinase complex
Identifier: 27.7.6
Parent bin: Multi-process regulation > calcium-dependent signalling
Child terms with annotated genes: Multi-process regulation > calcium-dependent signalling > CBL-CIPK calcium sensor and kinase complex > calcium sensor (CBL) (12); Multi-process regulation > calcium-dependent signalling > CBL-CIPK calcium sensor and kinase complex > CBL-dependent protein kinase (CIPK) (26)
